# beta-Lactam resistance - Chondrinema litorale
KEGG pathway clit01501
Organism: Chondrinema litorale (Prokaryotes > Bacteria > Bacteroidota > Chondrinema)
Derived from the reference map by orthology, which does not show that the pathway is active here.
Class: Human Diseases > Drug resistance: antimicrobial

[Interactions and regulation (reference wiring, genes placed by orthology)]
  blaOXA inhibits beta-Lactam antibiotics.
  beta-Lactam antibiotics inhibits OQ292_04385 [mrcA]/OQ292_35370 [mrcA], mrdA, OQ292_15485 [ftsI] and the complex of OQ292_11985 [acrB] + OQ292_11980 [acrA] group (OQ292_11980 [acrA], OQ292_15040 [acrA], OQ292_20980 [acrA], OQ292_21580 [acrA], OQ292_24455 [acrA], OQ292_26740 [acrA], OQ292_27565 [acrA], OQ292_30925 [acrA], OQ292_34650 [acrA]) + OQ292_01945 [tolC] group (OQ292_01945 [tolC], OQ292_04230 [tolC], OQ292_18635 [tolC], OQ292_33290 [tolC], OQ292_39310 [tolC], OQ292_20555 [tolC], OQ292_33415 [oprM]).
  beta-Lactam antibiotics indirectly activates OQ292_02945 [ampG] and OQ292_02805 [oppA].
  beta-Lactam antibiotics activates OQ292_05890 [blaR1] group (OQ292_05890 [blaR1], OQ292_13375 [blaR1], OQ292_13365 [blaR1], OQ292_26430 [blaR1], OQ292_33555 [blaR1]).
  OQ292_05890 [blaR1] group inhibits OQ292_05350 [blaI] group (OQ292_05350 [blaI], OQ292_05895 [blaI], OQ292_26425 [blaI], OQ292_33550 [blaI], OQ292_39000 [blaI]).
  OQ292_05350 [blaI] group represses expression of OQ292_11880 [penP].
  OQ292_02805 [oppA] indirectly activates OQ292_02940 [nagZ].
  OQ292_02940 [nagZ] indirectly inhibits OQ292_05350 [blaI] group.
  OQ292_02945 [ampG] indirectly activates OQ292_02940 [nagZ].
  OQ292_11880 [penP] inhibits beta-Lactam antibiotics.
  bla inhibits beta-Lactam antibiotics.

[Genes]
  OQ292_02945: MFS transporter [K08218]
  OQ292_02940: hypothetical protein [K01207; EC 3.2.1.52]
  OQ292_02805: ABC transporter substrate-binding protein [K15580]
  OQ292_05890: M48 family metalloprotease [K02172]
  OQ292_13375: M56 family metallopeptidase [K02172]
  OQ292_13365: M56 family metallopeptidase [K02172]
  OQ292_26430: hypothetical protein [K02172]
  OQ292_33555: M23/M56 family metallopeptidase [K02172]
  OQ292_05350: BlaI/MecI/CopY family transcriptional regulator [K02171]
  OQ292_05895: BlaI/MecI/CopY family transcriptional regulator [K02171]
  OQ292_26425: BlaI/MecI/CopY family transcriptional regulator [K02171]
  OQ292_33550: BlaI/MecI/CopY family transcriptional regulator [K02171]
  OQ292_39000: BlaI/MecI/CopY family transcriptional regulator [K02171]
  OQ292_11880: class A beta-lactamase-related serine hydrolase [K17836; EC 3.5.2.6]
  OQ292_11980: efflux RND transporter periplasmic adaptor subunit [K03585]
  OQ292_15040: efflux RND transporter periplasmic adaptor subunit [K03585]
  OQ292_20980: efflux RND transporter periplasmic adaptor subunit [K03585]
  OQ292_21580: efflux RND transporter periplasmic adaptor subunit [K03585]
  OQ292_24455: efflux RND transporter periplasmic adaptor subunit [K03585]
  OQ292_26740: efflux RND transporter periplasmic adaptor subunit [K03585]
  OQ292_27565: efflux RND transporter periplasmic adaptor subunit [K03585]
  OQ292_30925: efflux RND transporter periplasmic adaptor subunit [K03585]
  OQ292_34650: efflux RND transporter periplasmic adaptor subunit [K03585]
  OQ292_11985: efflux RND transporter permease subunit [K18138]
  OQ292_33415: TolC family protein [K18139]
  OQ292_01945: TolC family protein [K12340]
  OQ292_04230: TolC family protein [K12340]
  OQ292_18635: TolC family protein [K12340]
  OQ292_33290: TolC family protein [K12340]
  OQ292_39310: TolC family protein [K12340]
  OQ292_20555: TolC family protein [K12340]
  OQ292_04385: transglycosylase domain-containing protein [K05366; EC 2.4.99.28, 3.4.16.4]
  OQ292_35370: transglycosylase domain-containing protein [K05366; EC 2.4.99.28, 3.4.16.4]
  mrdA (OQ292_11860): penicillin-binding protein 2 [K05515; EC 3.4.16.4]
  OQ292_15485: penicillin-binding protein [K03587; EC 3.4.16.4]
  bla (OQ292_33170): BlaB/IND/MUS family subclass B1 metallo-beta-lactamase [K17837; EC 3.5.2.6]
  blaOXA (OQ292_32760): class D beta-lactamase [K17838; EC 3.5.2.6]

[Modules complete in this genome]
  beta-Lactam resistance, Bla system (M00627)
